# RNA processing > RNA surveillance > exosome complex > associated co-factor activities > SUPERKILLER (SKI) regulation complex > RNA helicase component SKI2

Organism: Saccharum spontaneum
Source: MapMan bin assignment (PLAZA 5.0)

Genes assigned to this bin (2):
- Sspon.04G0017840-1A
- Sspon.04G0017840-3D

Identifier: 16.4.1.2.6.1
Parent bin: RNA processing > RNA surveillance > exosome complex > associated co-factor activities > SUPERKILLER (SKI) regulation complex
